A KEGG organism pathway
Organism: Pullulanibacillus sp. KACC 23026 (Prokaryotes > Bacteria > Bacilli > Pullulanibacillus)
The steps and any description are KEGG's general ones. This genome's genes are matched to them by orthology.

Genes
* rpoB (PU629_21805): DNA-directed RNA polymerase subunit beta [K03043; EC 2.7.7.6]
* rpoC (PU629_21800): DNA-directed RNA polymerase subunit beta' [K03046; EC 2.7.7.6]
* PU629_21625: DNA-directed RNA polymerase subunit alpha [K03040; EC 2.7.7.6]
* rpoZ (PU629_15955): DNA-directed RNA polymerase subunit omega [K03060; EC 2.7.7.6]

Name of this pathway: RNA polymerase - Pullulanibacillus sp. KACC 23026
KEGG pathway puk03020
Class: Genetic Information Processing > Transcription
